Organism: Salvia bowleyana
Source: MapMan bin assignment (PLAZA 5.0)

Genes assigned to this bin (1):
- SalBow8G2913

MapMan bin: Amino acid metabolism > degradation > lysine > D-2-hydroxyglutarate dehydrogenase
Identifier: 4.2.4.4
Parent bin: Amino acid metabolism > degradation > lysine
